Organism: Oryza sativa Kitaake
Source: MapMan bin assignment (PLAZA 5.0)

Subgroup 1 (5):
OsKitaake02g358000, OsKitaake03g063900, OsKitaake06g066800, OsKitaake06g149800, OsKitaake08g006700

Subgroup 2 (3):
OsKitaake11g112400, OsKitaake02g205900, OsKitaake03g139700

Subgroup 3 (1):
OsKitaake01g165400

MapMan bin: Multi-process regulation > phosphatidylinositol and inositol phosphate system > degradation > SAC phosphoinositide phosphatase activities
Identifier: 27.5.2.7
Parent bin: Multi-process regulation > phosphatidylinositol and inositol phosphate system > degradation
Child terms with annotated genes: Multi-process regulation > phosphatidylinositol and inositol phosphate system > degradation > SAC phosphoinositide phosphatase activities > SAC-group-I phosphoinositide 3,5-phosphatase (5); Multi-process regulation > phosphatidylinositol and inositol phosphate system > degradation > SAC phosphoinositide phosphatase activities > SAC-group-II  phosphoinositide 3-/4-phosphatase (3); Multi-process regulation > phosphatidylinositol and inositol phosphate system > degradation > SAC phosphoinositide phosphatase activities > SAC-group-III phosphoinositide phosphatase (1)
